A KEGG organism pathway
Organism: Thermodesulfovibrio obliviosus (Prokaryotes > Bacteria > Nitrospirota > Thermodesulfovibrio)
Derived from the reference map by orthology, which does not show that the pathway is active here.
Only part of this genome's gene assignments is listed here.

Reactions:
  Acetyl-CoA => Malonyl-CoA. ATP + Acetyl-CoA + HCO3- <=> ADP + Orthophosphate + Malonyl-CoA (R00742, EC 6.4.1.2). Catalysed by acetyl-CoA carboxylase, biotin carboxylase subunit: accC (V4D31_06615); acetyl-CoA carboxylase carboxyl transferase subunit beta: accD (V4D31_07680); acetyl-CoA carboxylase biotin carboxyl carrier protein: accB (V4D31_06610).
  Succinate <=> Fumarate. Quinone + Succinate <=> Hydroquinone + Fumarate (R02164, EC 1.3.5.1). Catalysed by succinate dehydrogenase flavoprotein subunit: sdhA (V4D31_03330); succinate dehydrogenase cytochrome b subunit: sdhC (V4D31_03340); succinate dehydrogenase membrane anchor subunit: sdhD (V4D31_03345).
  Fumarate <=> (S)-Malate. (S)-Malate <=> Fumarate + H2O (R01082, EC 4.2.1.2). Catalysed by fumarate hydratase subunit alpha: V4D31_07990.
  Acetyl-CoA => Pyruvate. 2 Reduced ferredoxin + Acetyl-CoA + CO2 + 2 H+ <=> 2 Oxidized ferredoxin + Pyruvate + CoA (R01196, EC 1.2.7.1). Catalysed by pyruvate ferredoxin oxidoreductase alpha subunit: porA (V4D31_03660); pyruvate ferredoxin oxidoreductase delta subunit: V4D31_03655.
  Pyruvate => Phosphoenolpyruvate. ATP + Pyruvate + Orthophosphate <=> AMP + Phosphoenolpyruvate + Diphosphate (R00206, EC 2.7.9.1). Catalysed by pyruvate, orthophosphate dikinase: ppdK (V4D31_04935).
  Pyruvate => Oxaloacetate. ATP + Pyruvate + HCO3- <=> ADP + Orthophosphate + Oxaloacetate (R00344, EC 6.4.1.1). Catalysed by pyruvate carboxylase subunit B: oadA (V4D31_08035).
  Oxaloacetate => (S)-Malate. (S)-Malate + NAD+ <=> Oxaloacetate + NADH + H+ (R00342, EC 1.1.1.37). Catalysed by malate dehydrogenase: mdh (V4D31_02870).
  10-Formyltetrahydrofolate => 5,10-Methenyltetrahydrofolate. 5,10-Methenyltetrahydrofolate + H2O <=> 10-Formyltetrahydrofolate + H+ (R01655, EC 3.5.4.9). Catalysed by methylenetetrahydrofolate dehydrogenase (NADP+) / methenyltetrahydrofolate cyclohydrolase: folD (V4D31_07160).
  5,10-Methenyltetrahydrofolate => 5,10-Methylenetetrahydrofolate. 5,10-Methylenetetrahydrofolate + NADP+ <=> 5,10-Methenyltetrahydrofolate + NADPH (R01220, EC 1.5.1.5). Catalysed by methylenetetrahydrofolate dehydrogenase (NADP+) / methenyltetrahydrofolate cyclohydrolase: folD.
  5-Methyltetrahydrofolate => Tetrahydrofolate. 5-Methyltetrahydrofolate + Co(I) corrinoid protein + H+ <=> Methyl-Co(III) corrinoid protein + Tetrahydrofolate (R02289, EC 2.1.1.258). Catalysed by 5-methyltetrahydrofolate corrinoid/iron sulfur protein methyltransferase: V4D31_06825.
  CO + 5-Methyltetrahydrofolate => Acetyl-CoA + Tetrahydrofolate. Tetrahydrofolate + Acetyl-CoA <=> 5-Methyltetrahydrofolate + CoA + CO (R10243, EC 2.1.1.258, 2.3.1.169). Catalysed by acetyl-CoA decarbonylase/synthase, CODH/ACS complex subunit gamma: acsC (V4D31_06835); acetyl-CoA synthase: acsB (V4D31_06840); 5-methyltetrahydrofolate corrinoid/iron sulfur protein methyltransferase: V4D31_06825.
  Acetate => Acetyl-CoA. ATP + Acetate + CoA <=> AMP + Diphosphate + Acetyl-CoA (R00235, EC 6.2.1.1). Catalysed by acetyl-CoA synthetase: acs (V4D31_00815).

This pathway is Carbon fixation pathways in prokaryotes - Thermodesulfovibrio obliviosus.
KEGG pathway tob00720
Class: Metabolism > Energy metabolism

Carbon fixation is an important pathway for autotrophs living in various environments. Plants and cyanobacteria fix CO2 as organic compounds using solar energy mainly by the reductive pentose phosphate cycle (also called Calvin cycle, Calvin-Benson cycle, or Calvin-Benson-Bassham cycle). There are, at least, five additional carbon fixation pathways known to exist in autotrophic bacteria and archaea, which differ in reducing compounds, energy source, and oxygen sensitivity of enzymes. (i) The reductive citric acid cycle (Arnon-Buchanan cycle) is found in microaerophiles and anaerobes, such as green sulfur bacteria. In one complete turn of this cycle, four molecules of CO2 are fixed by the enzymes that are sensitive to oxygen, resulting in the production of one molecule of oxaloacetate, which is itself an intermediate of the cycle. (ii) The reductive acetyl-CoA pathway (Wood-Ljungdahl pathway) is found in strictly anaerobic bacteria and archaea (Proteobacteria, Planctomycetes, Spirochaetes, and Euryarchaeota), some of which are methane-forming. A bifunctional enzyme, carbon monoxide dehydrogenase/acetyl-CoA synthase, catalyzes the reactions from CO2 to CO and from CO2 to a methyl group, and then to generate acetyl-CoA. (iii) The 3-hydroxypropionate bicycle is found in some green non-sulphur bacteria of the family Chloroflexaceae. In one complete turn of this bicycle, three molecules of bicarbonate are converted into one molecule of pyruvate. In addition, this bicycle provides the secondary benefit of useful intermediates for biosynthesis: acetyl-CoA, glyoxylate, and succinyl-CoA. (iv) The hydroxypropionate-hydroxybutyrate cycle is found in aerobic Crenarchaeota, Acidianus, Metallosphaera, and Sulfolobales. Some of the intermediates and the carboxylation reactions are the same as in the 3-hydroxypropionate bicycle. One complete turn of this cycle generates two molecules of acetyl-CoA, one of which is reutilized in the the cycle and the other is removed for cell material biosynthesis. (v) The dicarboxylate-hydroxybutyrate cycle was named after its intermediates: succinate (a kind of dicarboxylate) and hydroxybutyrate. This cycle has been found only in Ignicoccus hospitals, a strictly anaerobic hyperthermophilic archaea. Recent genome study suggests that this cycle may exist in Desulfurococcales (to which Ignicoccus belongs) and Thermoproteales (a taxon close to the origin of archaea). The first half of the cycle, from acetyl-CoA to succinate-CoA, corresponds to the reductive citric acid cycle and the latter half of the cycle, from succinate-CoA to two molecules of acetyl-CoA, corresponds to the hydroxypropionate-hydroxybutyrate cycle.
